AGORA2 Bacteroides acidifaciens ERR2221211: Terpenoid backbone biosynthesis
Organism: Bacteroides acidifaciens ERR2221211
13 reactions and 8 genes.

- Glyceraldehyde 3-phosphate + H+ + Pyruvate -> CO2 + 1-deoxy-D-xylulose 5-phosphate in the cytosol. 1-deoxy-D-xylulose 5-phosphate synthase (EC 4.1.3.37), encoded by ERR2221211.contigs.RAST.CDS.4017 or ERR2221211.contigs.RAST.CDS.3195.
- 1-deoxy-D-xylulose 5-phosphate + H+ + NADPH <-> 2-C-methyl-D-erythritol 4-phosphate + NADP+ in the cytosol. 1-deoxy-D-xylulose reductoisomerase, reversible (EC 1.1.1.267), encoded by ERR2221211.contigs.RAST.CDS.2306.
- 2-C-methyl-D-erythritol 4-phosphate + CTP + H+ -> 4-(cytidine 5-diphospho)-2-C-methyl-D-erythritol + Diphosphate in the cytosol. 2-C-methyl-D-erythritol 4-phosphate cytidylyltransferase (EC 2.7.7.60), encoded by ERR2221211.contigs.RAST.CDS.1208.
- 4-(cytidine 5-diphospho)-2-C-methyl-D-erythritol + ATP -> 2-phospho-4-(cytidine 5-diphospho)-2-C-methyl-D-erythritol + ADP + H+ in the cytosol. 4-(cytidine 5-diphospho)-2-C-methyl-D-erythritol kinase (EC 2.7.1.148), encoded by ERR2221211.contigs.RAST.CDS.3631.
- 2-phospho-4-(cytidine 5-diphospho)-2-C-methyl-D-erythritol -> 2-C-methyl-D-erythritol 2,4-cyclodiphosphate + CMP in the cytosol. 2-C-methyl-D-erythritol 2,4-cyclodiphosphate synthase (EC 4.6.1.12), encoded by ERR2221211.contigs.RAST.CDS.4435.
- 2-C-methyl-D-erythritol 2,4-cyclodiphosphate + NADH -> 1-hydroxy-2-methyl-2-(E)-butenyl 4-diphosphate + H2O + NAD+ in the cytosol. 2C-methyl-D-erythritol 2,4 cyclodiphosphate dehydratase (EC 1.17.7.1), encoded by ERR2221211.contigs.RAST.CDS.543.
- 1-hydroxy-2-methyl-2-(E)-butenyl 4-diphosphate + H+ + NADH -> Dimethylallyl diphosphate + H2O + NAD+ in the cytosol. 1-hydroxy-2-methyl-2-(E)-butenyl 4-diphosphate reductase (dmpp) (EC 1.17.1.2), encoded by ERR2221211.contigs.RAST.CDS.2355.
- 1-hydroxy-2-methyl-2-(E)-butenyl 4-diphosphate + H+ + NADPH <-> Dimethylallyl diphosphate + H2O + NADP+ in the cytosol. 4-hydroxy-3-methylbut-2-enyl diphosphate reductase (NADP), reversible (EC 1.17.1.2), encoded by ERR2221211.contigs.RAST.CDS.2355.
- 1-hydroxy-2-methyl-2-(E)-butenyl 4-diphosphate + H+ + NADH -> H2O + Isopentenyl diphosphate + NAD+ in the cytosol. 1-hydroxy-2-methyl-2-(E)-butenyl 4-diphosphate reductase (ipdp) (EC 1.17.1.2), encoded by ERR2221211.contigs.RAST.CDS.2355.
- all-trans-Heptaprenyl diphosphate + Isopentenyl diphosphate -> all-trans-Octaprenyl diphosphate + Diphosphate in the cytosol. all-trans-Heptaprenyltransferase (EC 2.5.1.90), no gene assigned.
- all-trans-Hexaprenyl diphosphate + Isopentenyl diphosphate -> all-trans-Heptaprenyl diphosphate + Diphosphate in the cytosol. trans-hexaprenyltranstransferase (EC 2.5.1.30), no gene assigned.
- Farnesyl diphosphate + 3 Isopentenyl diphosphate -> all-trans-Hexaprenyl diphosphate + 3 Diphosphate in the cytosol. Hexaprenyl-pyrophosphate-synthase (EC 2.5.1.83), no gene assigned.
- 1-hydroxy-2-methyl-2-(E)-butenyl 4-diphosphate + H+ + NADPH -> H2O + Isopentenyl diphosphate + NADP+ in the cytosol. isopentenyl-diphosphateNAD(P)+ oxidoreductase (EC 1.17.1.2), encoded by ERR2221211.contigs.RAST.CDS.2355.